A KEGG organism pathway
Organism: Bacillus cytotoxicus (Prokaryotes > Bacteria > Bacilli > Bacillus)
Derived from the reference map by orthology, which does not show that the pathway is active here.

Reaction sequence 1 (genes listed for only part of it):
1) L-Glutamate => 4-Aminobutanoate. Reaction R00261. No gene is listed for this step.
2) 4-Aminobutanoate <=> Succinate semialdehyde. 4-Aminobutanoate + 2-Oxoglutarate <=> Succinate semialdehyde + L-Glutamate (R01648, EC 2.6.1.19). Catalysed by 4-aminobutyrate aminotransferase / (S)-3-amino-2-methylpropionate transaminase / 5-aminovalerate transaminase: Bcer98_0303.
3) Succinate semialdehyde => Succinate. Succinate semialdehyde + NAD+ + H2O <=> Succinate + NADH + H+ (R00713, EC 1.2.1.16). Catalysed by succinate-semialdehyde dehydrogenase / glutarate-semialdehyde dehydrogenase: Bcer98_0306. Alternatively: Succinate semialdehyde + NADP+ + H2O <=> Succinate + NADPH + H+ (R00714, EC 1.2.1.16, 1.2.1.79). Catalysed by succinate-semialdehyde dehydrogenase / glutarate-semialdehyde dehydrogenase: Bcer98_0306.

Reaction sequence 2 (genes listed for only part of it):
1) Acetyl-CoA <=> Acetoacetyl-CoA. 2 Acetyl-CoA <=> CoA + Acetoacetyl-CoA (R00238, EC 2.3.1.9). Catalysed by acetyl-CoA C-acetyltransferase: Bcer98_2722, Bcer98_3865.
2) Acetoacetyl-CoA + Acetyl-CoA => (S)-3-Hydroxy-3-methylglutaryl-CoA. Reaction R01978. No gene is listed for this step.
3) (S)-3-Hydroxy-3-methylglutaryl-CoA => Acetoacetate + Acetyl-CoA. (S)-3-Hydroxy-3-methylglutaryl-CoA <=> Acetyl-CoA + Acetoacetate (R01360, EC 4.1.3.4). Catalysed by hydroxymethylglutaryl-CoA lyase: Bcer98_1805.
4) Acetoacetate <=> (R)-3-Hydroxybutanoate. (R)-3-Hydroxybutanoate + NAD+ <=> Acetoacetate + NADH + H+ (R01361, EC 1.1.1.30). Catalysed by 3-hydroxybutyrate dehydrogenase: Bcer98_2729.
5) From the product of step 3: Acetoacetate => Acetone. Reaction R01366. No gene is listed for this step.

Further reactions:
* Acetoacetyl-CoA <=> Acetoacetate. Acetoacetyl-CoA + Acetate <=> Acetoacetate + Acetyl-CoA (R01359, EC 2.8.3.8). Catalysed by acetate CoA/acetoacetate CoA-transferase alpha subunit: Bcer98_1683; acetate CoA/acetoacetate CoA-transferase beta subunit: Bcer98_1684.
* Succinate <=> Fumarate. Quinone + Succinate <=> Hydroquinone + Fumarate (R02164, EC 1.3.5.1). Catalysed by succinate dehydrogenase flavoprotein subunit: Bcer98_3216; succinate dehydrogenase iron-sulfur subunit: Bcer98_3215; succinate dehydrogenase cytochrome b subunit: Bcer98_3217.
* (R)-Malate <=> Pyruvate. (R)-Malate + NAD+ <=> Pyruvate + CO2 + NADH + H+ (R00215, EC 1.1.1.83). Catalysed by tartrate dehydrogenase/decarboxylase / D-malate dehydrogenase: Bcer98_0765.
* Pyruvate => Acetyl-CoA. Acetyl-CoA + Formate <=> CoA + Pyruvate (R00212, EC 2.3.1.54). Catalysed by formate C-acetyltransferase: Bcer98_0431.
* Pyruvate => (S)-2-Acetolactate. (S)-2-Acetolactate + CO2 <=> 2 Pyruvate (R00226, EC 2.2.1.6). Catalysed by acetolactate synthase I/II/III large subunit: Bcer98_1120; acetolactate synthase I/III small subunit: Bcer98_1121.
* (R)-Acetoin <=> (R,R)-Butane-2,3-diol. (R,R)-Butane-2,3-diol + NAD+ <=> (R)-Acetoin + NADH + H+ (R02946, EC 1.1.1.4). Catalysed by (R,R)-butanediol dehydrogenase / meso-butanediol dehydrogenase / diacetyl reductase: Bcer98_3661.
* Diacetyl => (R)-Acetoin. (R)-Acetoin + NAD+ <=> Diacetyl + NADH + H+ (R02855, EC 1.1.1.303). Catalysed by (R,R)-butanediol dehydrogenase / meso-butanediol dehydrogenase / diacetyl reductase: Bcer98_3661.
* Pyruvate => Acetyl-CoA. 2 Reduced ferredoxin + Acetyl-CoA + CO2 + 2 H+ <=> 2 Oxidized ferredoxin + Pyruvate + CoA (R01196, EC 1.2.7.11). Catalysed by 2-oxoglutarate/2-oxoacid ferredoxin oxidoreductase subunit alpha: Bcer98_2426; 2-oxoglutarate/2-oxoacid ferredoxin oxidoreductase subunit beta: Bcer98_2425.
* Butanoyl-CoA <=> Butanoylphosphate. Butanoyl-CoA + Orthophosphate <=> CoA + Butanoylphosphate (R01174, EC 2.3.1.19). Catalysed by phosphate butyryltransferase: Bcer98_2860.
* Butanoyl-CoA => Crotonoyl-CoA. Butanoyl-CoA + FAD <=> FADH2 + Crotonoyl-CoA (R01175, EC 1.3.8.1). Catalysed by butyryl-CoA dehydrogenase: Bcer98_3862.
* Butanoyl-CoA <=> Butanoic acid. Butanoyl-CoA + Acetate <=> Butanoic acid + Acetyl-CoA (R01179, EC 2.8.3.8). Catalysed by acetate CoA/acetoacetate CoA-transferase alpha subunit: Bcer98_1683; acetate CoA/acetoacetate CoA-transferase beta subunit: Bcer98_1684.
* Butanoic acid <=> Butanoylphosphate. ATP + Butanoic acid <=> ADP + Butanoylphosphate (R01688, EC 2.7.2.7). Catalysed by butyrate kinase: Bcer98_2858.
* Crotonoyl-CoA <=> (S)-3-Hydroxybutanoyl-CoA. (S)-3-Hydroxybutanoyl-CoA <=> Crotonoyl-CoA + H2O (R03026, EC 4.2.1.150). Catalysed by short-chain-enoyl-CoA hydratase: Bcer98_1806.
* (S)-3-Hydroxybutanoyl-CoA <=> Acetoacetyl-CoA. (S)-3-Hydroxybutanoyl-CoA + NAD+ <=> Acetoacetyl-CoA + NADH + H+ (R01975, EC 1.1.1.35). Catalysed by 3-hydroxyacyl-CoA dehydrogenase: Bcer98_3597.
* (S)-3-Hydroxybutanoyl-CoA <=> Acetoacetyl-CoA. (S)-3-Hydroxybutanoyl-CoA + NADP+ <=> Acetoacetyl-CoA + NADPH + H+ (R01976, EC 1.1.1.157). Catalysed by 3-hydroxybutyryl-CoA dehydrogenase: Bcer98_3864.
* (R)-3-Hydroxybutanoyl-CoA <=> Acetoacetyl-CoA. (R)-3-Hydroxybutanoyl-CoA + NADP+ <=> Acetoacetyl-CoA + NADPH + H+ (R01977, EC 1.1.1.36). Catalysed by acetoacetyl-CoA reductase: Bcer98_1043.
* (R)-3-Hydroxybutanoyl-CoA <=> Crotonoyl-CoA. (R)-3-Hydroxybutanoyl-CoA <=> Crotonoyl-CoA + H2O (R03027, EC 4.2.1.55). Catalysed by 3-hydroxybutyryl-CoA dehydratase: Bcer98_1039.
* (R)-3-Hydroxybutanoyl-CoA <=> Poly-beta-hydroxybutyrate. n (R)-3-Hydroxybutanoyl-CoA <=> Poly-beta-hydroxybutyrate + n CoA (R04254, EC 2.3.1.304). Catalysed by poly[(R)-3-hydroxyalkanoate] polymerase subunit PhaC: Bcer98_1044.
* meso-2,3-Butanediol <=> (S)-Acetoin. meso-2,3-Butanediol + NAD+ <=> (S)-Acetoin + NADH + H+ (R10504, EC 1.1.1.-). Catalysed by (R,R)-butanediol dehydrogenase / meso-butanediol dehydrogenase / diacetyl reductase: Bcer98_3661.

Name of this pathway: Butanoate metabolism - Bacillus cytotoxicus
KEGG pathway bcy00650
Class: Metabolism > Carbohydrate metabolism
